Glycine, serine, alanine, and threonine metabolism in Prevotella timonensis 4401737
Subsystem of AGORA2 Prevotella timonensis 4401737, a genome-scale metabolic model of Prevotella timonensis 4401737, version 2.01. It holds 13 reactions and 15 genes.
Reactions are grouped by the subsystem they have in other AGORA2 strains.

- L-aspartate + ATP -> 4-Phospho-L-aspartate + ADP in the cytoplasm. aspartate kinase, irreversible, encoded by g.207241.CDS.734 or g.207241.CDS.90.
- L-Aspartate 4-semialdehyde + NADP+ + phosphate <-> 4-Phospho-L-aspartate + H+ + NADPH in the cytoplasm. aspartate-semialdehyde dehydrogenase (EC 1.2.1.11), encoded by g.207241.CDS.653 or g.207241.CDS.653.
- L-serine + 5,6,7,8-Tetrahydrofolate <-> Glycine + H2O + 5,10-Methylenetetrahydrofolate in the cytoplasm. Glycine Hydroxymethyltransferase, Reversible (EC 2.1.2.1), encoded by g.207241.CDS.262.
- Glycine + H+ + Lipoylprotein -> S-Aminomethyldihydrolipoylprotein + CO2 in the cytoplasm. glycine-cleavage complex (EC 1.4.4.2), encoded by g.207241.CDS.185 or g.207241.CDS.50.
- S-Aminomethyldihydrolipoylprotein + 5,6,7,8-Tetrahydrofolate -> Dihydrolipolprotein + 5,10-Methylenetetrahydrofolate + Ammonium in the cytoplasm. glycine cleavage complex (EC 2.1.2.10), encoded by (g.207241.CDS.917 and g.207241.CDS.567) or g.207241.CDS.441.
- Dihydrolipolprotein + NAD+ -> H+ + Lipoylprotein + NADH in the cytoplasm. glycine-cleavage complex (EC 1.8.1.4), encoded by g.207241.CDS.303 or (g.207241.CDS.567 and unknown gene) or (g.207241.CDS.185 and g.207241.CDS.50 and g.207241.CDS.567).
- Acetyl-CoA + Glycine <-> L-2-amino-3-oxobutanoic acid + CoA in the cytoplasm. glycine C-acetyltransferase (EC 2.3.1.29), encoded by g.207241.CDS.2452.
- L-2-amino-3-oxobutanoic acid + H+ -> ammonioacetone + CO2 in the cytoplasm. L-2-amino-3-oxobutanoate decarboxylation (spontaneous) (EC 1.1.1.381), no gene assigned.
- L-homoserine + NAD+ <-> L-Aspartate 4-semialdehyde + H+ + NADH in the cytoplasm. homoserine dehydrogenase (NADH) (EC 1.1.1.3), encoded by g.207241.CDS.734 or g.207241.CDS.734.
- L-homoserine + NADP+ <-> L-Aspartate 4-semialdehyde + H+ + NADPH in the cytoplasm. homoserine dehydrogenase (NADPH) (EC 1.1.1.3), encoded by g.207241.CDS.734 or g.207241.CDS.734.
- 3-Phospho-D-glycerate + NAD+ <-> 3-phosphonatooxypyruvate(3-) + H+ + NADH in the cytoplasm. 3-Phospho-D-glycerateNAD+ 2-oxidoreductase (EC 1.1.1.95), encoded by g.207241.CDS.1124 or g.207241.CDS.590.
- 3-phosphonatooxypyruvate(3-) + L-glutamate -> 2-Oxoglutarate + O-Phospho-L-serine in the cytoplasm. Phosphoserine Transaminase (EC 2.6.1.52), encoded by g.207241.CDS.1135.
- NAD+ + L-threonine -> L-2-amino-3-oxobutanoic acid + H+ + NADH in the cytoplasm. L-threonine dehydrogenase (EC 1.1.1.103), encoded by g.207241.CDS.2133 or g.207241.CDS.2133.